Organism: Oryza sativa ssp. indica
Source: MapMan bin assignment (PLAZA 5.0)

Genes assigned to this bin (2):
- OsR498G0714530800.01
- OsR498G0510713900.01

MapMan bin: Protein biosynthesis > organelle machinery > translation termination > peptide chain release factor (PrfB)
Identifier: 17.7.5.2
Parent bin: Protein biosynthesis > organelle machinery > translation termination
